Nutrient uptake > sulfur assimilation > sulfate assimilation > adenosine phosphosulfate kinase (APK)
Populus trichocarpa, MapMan bin assignment (PLAZA 5.0)

Identifier: 25.2.1.2
Parent bin: Nutrient uptake > sulfur assimilation > sulfate assimilation

Genes assigned to this bin (3):
- LOC7465080 (adenylyl-sulfate kinase 3)
- LOC7469638 (adenylyl-sulfate kinase 3)
- LOC7474815 (adenylyl-sulfate kinase 3)
